DNA damage response > base excision repair (BER) > oxoguanine DNA glycosylase (OGG1)
Eragrostis curvula, MapMan bin assignment (PLAZA 5.0)

Identifier: 14.5.2
Parent bin: DNA damage response > base excision repair (BER)

Genes assigned to this bin (1):
- EJB05_21301
